Organism: Chitinibacter bivalviorum. Proteins placed by automatic annotation (unreviewed entries).

Sub-pathway: XMP from IMP
Step 1 of 1: IMP dehydrogenase (EC 1.1.1.205). Genes: guaB (HQ393_07480, A0A7H9BHT8)
  IMP + NAD(+) + H2O = XMP + NADH + H(+) [RHEA:11708]

Pathway: XMP biosynthesis via de novo pathway (purine metabolism) in Chitinibacter bivalviorum.
